# Cellular respiration > glycolysis > cytosolic glycolysis > enolase

Organism: Trifolium pratense
Source: MapMan bin assignment (PLAZA 5.0)

Genes assigned to this bin (1):
- TPR.G1319

Identifier: 2.1.1.7
Parent bin: Cellular respiration > glycolysis > cytosolic glycolysis
